Organism: Zea mays Ki11
Source: MaizeGDB_E2P2_Ki11 E2P2 pathway table (computationally predicted pathway/genome database)

Reaction steps:
1. chorismate => isochorismate (EC 5.4.4.2)
   enzyme: isochorismate synthase, encoded by Zm00030ab311870
2. H+ + isochorismate + 2-oxoglutarate => (1R,2S,5S,6S)-2-succinyl-5-enolpyruvyl-6-hydroxycyclohex-3-ene-1-carboxylate + CO2 (EC 2.2.1.9)
   enzyme: 2-succinyl-5-enolpyruvyl-6-hydroxy-3-cyclohexene-1-carboxylic-acid synthase, encoded by Zm00030ab247020
3. (1R,2S,5S,6S)-2-succinyl-5-enolpyruvyl-6-hydroxycyclohex-3-ene-1-carboxylate => (1R,6R)-6-hydroxy-2-succinylcyclohexa-2,4-diene-1-carboxylate + pyruvate (EC 4.2.99.20)
   enzyme: 2-succinyl-6-hydroxy-2,4-cyclohexadiene-1-carboxylate synthase, encoded by Zm00030ab145510, Zm00030ab247020
4. (1R,6R)-6-hydroxy-2-succinylcyclohexa-2,4-diene-1-carboxylate => 2-succinylbenzoate + H2O (EC 4.2.1.113)
   enzyme: o-succinylbenzoate synthase, encoded by Zm00030ab247020
5. ATP + 2-succinylbenzoate + coenzyme A => 4-(2'-carboxyphenyl)-4-oxobutyryl-CoA + ADP + phosphate (EC 6.2.1.26)
   enzyme: o-succinylbenzoate--CoA ligase, encoded by Zm00030ab263840
6. H+ + 4-(2'-carboxyphenyl)-4-oxobutyryl-CoA => 1,4-dihydroxy-2-naphthoyl-CoA + H2O (EC 4.1.3.36)
   enzyme: 1,4-dihydroxy-2-naphthoyl-CoA synthase, encoded by Zm00030ab157690
7. 1,4-dihydroxy-2-naphthoyl-CoA + H2O => H+ + 1,4-dihydroxy-2-naphthoate + coenzyme A (EC 3.1.2.28)
   enzyme: 1,4-dihydroxy-2-naphthoyl-CoA hydrolase, encoded by Zm00030ab033380, Zm00030ab218290, Zm00030ab247020, Zm00030ab307720, Zm00030ab421610, Zm00030ab421620

Genes (10): Zm00030ab311870, Zm00030ab247020, Zm00030ab145510, Zm00030ab263840, Zm00030ab157690, Zm00030ab033380, Zm00030ab218290, Zm00030ab307720, Zm00030ab421610, Zm00030ab421620

The pathway described above is: 1,4-dihydroxy-2-naphthoate biosynthesis II (plants)

Identifier: PWY-5791
Synonyms: DHNA biosynthesis
Pathway class: 1,4-Dihydroxy-2-Naphthoate Biosynthesis
Linked pathways: chorismate -> chorismate biosynthesis I

Summary (from the reference record of this pathway):
1,4-dihydroxy-2-naphthoate is a branch point metabolite leading to the biosynthesis of menaquinone (vitamin K2, in bacteria), phylloquinone (vitamin K1 in plants), and many plant pigments, including some two-ring naphthoquinones (such as lawsone and juglone) and the three-ring anthraquinones (such as alizarin and munjistin). These pigments are mostly found in Rubiaceae, where at least some of them are phytoalexins involved in plant defense. Many of these pigments were used as dyes since the early human history. The benzenoid ring (or A ring) of 1,4-dihydroxy-2-naphthoate is derived from chorismate, derived via the shikimate pathway. The quinone ring (or B ring) is formed by addition of 2-oxoglutarate. In plant cell cultures protein synthesis and enzyme activities of isochorismate synthase, O-succinylbenzoate synthase, and O-succinylbenzoate-CoA ligase were found coincide with quinone production. Note that the plant pathway and the bacterial pathway differ at the step of O-succinylbenzoate-CoA ligase. The plant enzyme, shown here, hydrolyzes ATP to ADP and phosphate. The bacterial enzymes, such as o-succinylbenzoate—CoA ligase from Escherichia coli, hydrolyze ATP to AMP and pyrophosphate.
